One subsystem of AGORA2 Shewanella halifaxensis HAW EB4, a genome-scale metabolic model of Shewanella halifaxensis HAW EB4, version 2.01: 13 reactions and 10 genes.

1. Erythrose 4-phosphate dehydrogenase, EC 1.2.1.72
   D-Erythrose 4-phosphate + H2O + NAD+ <=> 4-Phospho-D-erythronate + 2 H+ + NADH  (cytosol)
   Genes: (Shewanella_halifaxensis_HAW_EB4__.RAST.CDS.4088 or Shewanella_halifaxensis_HAW_EB4__.RAST.CDS.2218) or Shewanella_halifaxensis_HAW_EB4__.RAST.CDS.912

2. Erythronate 4-phosphate (4per) dehydrogenase, EC 1.1.1.290
   4-Phospho-D-erythronate + NAD+ <=> H+ + NADH + 2-Oxo-3-hydroxy-4-phosphobutanoate  (cytosol)
   Genes: Shewanella_halifaxensis_HAW_EB4__.RAST.CDS.2830

3. O-Phospho-4-hydroxy-L-threonine:2-oxoglutarate aminotransferase, EC 2.6.1.52
   L-glutamate + 2-Oxo-3-hydroxy-4-phosphobutanoate <=> 2-Oxoglutarate + O-Phospho-4-hydroxy-L-threonine  (cytosol)
   Genes: Shewanella_halifaxensis_HAW_EB4__.RAST.CDS.2181

4. 4-Hydroxy-L-threonine synthase, EC 4.2.3.1
   H2O + O-Phospho-4-hydroxy-L-threonine => 4-Hydroxy-L-threonine + phosphate  (cytosol)
   Genes: Shewanella_halifaxensis_HAW_EB4__.RAST.CDS.1197

5. NAD-dependent threonine 4-phosphate dehydrogenase, EC 1.1.1.262
   NAD+ + O-Phospho-4-hydroxy-L-threonine <=> 2-Amino-3-oxo-4-phosphonooxybutyrate + H+ + NADH  (cytosol)
   Genes: Shewanella_halifaxensis_HAW_EB4__.RAST.CDS.989

6. pyridoxine 5-phosphate synthase, EC 2.6.99.2
   3-Amino-2-oxopropyl phosphate + 1-deoxy-D-xylulose 5-phosphate => 2 H2O + H+ + Pyridoxine 5-phosphate + phosphate  (cytosol)
   Genes: Shewanella_halifaxensis_HAW_EB4__.RAST.CDS.1166

7. Pyridoxine 5-Phosphate Oxidase, EC 1.4.3.5
   O2 + Pyridoxine 5-phosphate => Hydrogen peroxide + Pyridoxal 5-phosphate  (cytosol)
   Genes: Shewanella_halifaxensis_HAW_EB4__.RAST.CDS.1924

8. pyridoxine 5-phosphate oxidase (anaerboic, EC 1.4.3.5
   NAD+ + Pyridoxine 5-phosphate => H+ + NADH + Pyridoxal 5-phosphate  (cytosol)

9. Pyridoxine biosynthesis glutamine amidotransferase, EC 2.4.2.-
   Glyceraldehyde 3-phosphate + L-glutamine + D-ribulose 5-phosphate(2-) => L-glutamate + 3 H2O + H+ + phosphate + Pyridoxal 5-phosphate  (cytosol)

10. Pyridoxamine Kinase, EC 2.7.1.35
   ATP + Pyridoxamine => ADP + H+ + Pyridoxamine 5-phosphate  (cytosol)
   Genes: Shewanella_halifaxensis_HAW_EB4__.RAST.CDS.384

11. Pyridoxamine 5-Phosphate Oxidase, EC 1.4.3.5
   H2O + O2 + Pyridoxamine 5-phosphate => Hydrogen peroxide + Ammonium + Pyridoxal 5-phosphate  (cytosol)
   Genes: Shewanella_halifaxensis_HAW_EB4__.RAST.CDS.1924

12. Pyridoxal Kinase, EC 2.7.1.35
   ATP + Pyridoxal => ADP + H+ + Pyridoxal 5-phosphate  (cytosol)
   Genes: Shewanella_halifaxensis_HAW_EB4__.RAST.CDS.384

13. Pyridoxine Kinase, EC 2.7.1.35
   ATP + Pyridoxine => ADP + H+ + Pyridoxine 5-phosphate  (cytosol)
   Genes: Shewanella_halifaxensis_HAW_EB4__.RAST.CDS.384

Subsystem: Vitamin B6 metabolism